Pathway: Methane metabolism - Methylobacterium sp. 4-46
KEGG pathway met00680
Organism: Methylobacterium sp. 4-46 (Prokaryotes > Bacteria > Alphaproteobacteria > Methylobacterium)
The steps and any description are KEGG's general ones. This genome's genes are matched to them by orthology.
Class: Metabolism > Energy metabolism

Formaldehyde assimilation, serine pathway (module M00346, complete in this genome)
Step 1: Glycine => L-Serine. 5,10-Methylenetetrahydrofolate + Glycine + H2O <=> Tetrahydrofolate + L-Serine (R00945, EC 2.1.2.1). Catalysed by glycine hydroxymethyltransferase: M446_3104, M446_5373.
Step 2: L-Serine => Hydroxypyruvate. L-Serine + Glyoxylate <=> Hydroxypyruvate + Glycine (R00588, EC 2.6.1.45). Catalysed by alanine-glyoxylate transaminase / serine-glyoxylate transaminase / serine-pyruvate transaminase: M446_3486, M446_4373, M446_6552.
Step 3: Hydroxypyruvate => D-Glycerate. D-Glycerate + NAD+ <=> Hydroxypyruvate + NADH + H+ (R01388, EC 1.1.1.29). Catalysed by glycerate dehydrogenase: M446_6553.
Step 4: D-Glycerate => 2-Phospho-D-glycerate. D-Glycerate + ATP <=> 2-Phospho-D-glycerate + ADP (R08572, EC 2.7.1.165). Catalysed by glycerate 2-kinase: M446_5205.
Step 5: 2-Phospho-D-glycerate <=> Phosphoenolpyruvate. 2-Phospho-D-glycerate <=> Phosphoenolpyruvate + H2O (R00658, EC 4.2.1.11). Catalysed by enolase 1/2/3: M446_0125, M446_5894.
Step 6: Phosphoenolpyruvate => Oxaloacetate. Orthophosphate + Oxaloacetate <=> H2O + Phosphoenolpyruvate + CO2 (R00345, EC 4.1.1.31). Catalysed by phosphoenolpyruvate carboxylase: M446_4569, M446_6558.
Step 7: Oxaloacetate => (S)-Malate. (S)-Malate + NAD+ <=> Oxaloacetate + NADH + H+ (R00342, EC 1.1.1.37). Catalysed by malate dehydrogenase: M446_2161.
Step 8: (S)-Malate => L-Malyl-CoA. ATP + (S)-Malate + CoA <=> ADP + Orthophosphate + L-Malyl-CoA (R01256, EC 6.2.1.9). Catalysed by malate-CoA ligase subunit alpha: M446_6557; malate-CoA ligase subunit beta: M446_6556.
Step 9: L-Malyl-CoA => Glyoxylate. L-Malyl-CoA <=> Acetyl-CoA + Glyoxylate (R00473, EC 4.1.3.24). Catalysed by malyl-CoA/(S)-citramalyl-CoA lyase: M446_6315, M446_6559.
Step 10: Glyoxylate => Glycine. Reaction R00588 (M446_3486, M446_4373, M446_6552), as in step 2 of module M00346.

Serine biosynthesis, glycerate-3P => serine (module M00020, complete in this genome)
Step 1: 3-Phospho-D-glycerate => 3-Phosphonooxypyruvate. 3-Phospho-D-glycerate + NAD+ <=> 3-Phosphonooxypyruvate + NADH + H+ (R01513, EC 1.1.1.95). Catalysed by D-3-phosphoglycerate dehydrogenase / 2-oxoglutarate reductase: M446_3767, M446_6394.
Step 2: 3-Phosphonooxypyruvate => O-Phospho-L-serine. O-Phospho-L-serine + 2-Oxoglutarate <=> 3-Phosphonooxypyruvate + L-Glutamate (R04173, EC 2.6.1.52). Catalysed by phosphoserine aminotransferase: M446_6395.
Step 3: O-Phospho-L-serine => L-Serine. O-Phospho-L-serine + H2O <=> L-Serine + Orthophosphate (R00582, EC 3.1.3.3). Catalysed by phosphoserine phosphatase: M446_6188.

Methanofuran biosynthesis (module M00935, partly present)
Step 1: D-Glyceraldehyde 3-phosphate => (5-Formylfuran-3-yl)methyl phosphate. (5-Formylfuran-3-yl)methyl phosphate + Orthophosphate + 2 H2O <=> 2 D-Glyceraldehyde 3-phosphate (R10935, EC 4.2.3.153). Catalysed by (5-formylfuran-3-yl)methyl phosphate synthase: M446_5015.
Step 2: (5-Formylfuran-3-yl)methyl phosphate => [5-(Aminomethyl)furan-3-yl]methyl phosphate. Reaction R11038. No gene is listed for this step.
Step 3: [5-(Aminomethyl)furan-3-yl]methyl phosphate => [5-(Aminomethyl)furan-3-yl]methyl diphosphate. [5-(Aminomethyl)furan-3-yl]methyl phosphate + ATP <=> [5-(Aminomethyl)furan-3-yl]methyl diphosphate + ADP (R11039, EC 2.7.4.31). Catalysed by 5-(aminomethyl)-3-furanmethanol phosphate kinase: M446_5016.
Step 4: New starting compound: L-Tyrosine => Tyramine. Reaction R00736. No gene is listed for this step.
Step 5: Tyramine => gamma-Glutamyltyramine. Reaction R10902. No gene is listed for this step.
Step 6: [5-(Aminomethyl)furan-3-yl]methyl diphosphate + gamma-Glutamyltyramine => (4-{4-[2-(gamma-L-Glutamylamino)ethyl]phenoxymethyl}furan-2-yl)methanamine. [5-(Aminomethyl)furan-3-yl]methyl diphosphate + gamma-Glutamyltyramine <=> (4-{4-[2-(gamma-L-Glutamylamino)ethyl]phenoxymethyl}furan-2-yl)methanamine + Diphosphate (R11040, EC 2.5.1.131). Catalysed by (4-(4-[2-(gamma-L-glutamylamino)ethyl]phenoxymethyl)furan-2-yl)methanamine synthase: M446_5788.

Formaldehyde assimilation, xylulose monophosphate pathway (module M00344, partly present)
Step 1: Formaldehyde => Glycerone. Reaction R01440. No gene is listed for this step.
Step 2: Glycerone => Glycerone phosphate. Reaction R01011. No gene is listed for this step.
Step 3: Glycerone phosphate <=> D-Fructose 1,6-bisphosphate. D-Fructose 1,6-bisphosphate <=> Glycerone phosphate + D-Glyceraldehyde 3-phosphate (R01068, EC 4.1.2.13). Catalysed by fructose-bisphosphate aldolase, class II: M446_6004.
Step 4: D-Fructose 1,6-bisphosphate => D-Fructose 6-phosphate. D-Fructose 1,6-bisphosphate + H2O <=> D-Fructose 6-phosphate + Orthophosphate (R00762, EC 3.1.3.11). Catalysed by fructose-1,6-bisphosphatase I: M446_2282; fructose-1,6-bisphosphatase II / sedoheptulose-1,7-bisphosphatase: M446_2697.

Further reactions
  CO2 => Formylmethanofuran. Formylmethanofuran + 2 Oxidized ferredoxin + H2O <=> Methanofuran + 2 Reduced ferredoxin + CO2 + 2 H+ (R03015, EC 1.2.7.12). Catalysed by formylmethanofuran dehydrogenase subunit A: M446_5775; formylmethanofuran dehydrogenase subunit B: M446_5776; formylmethanofuran dehydrogenase subunit C: M446_5773.
  Formylmethanofuran => 5-Formyl-5,6,7,8-tetrahydromethanopterin. Formylmethanofuran + 5,6,7,8-Tetrahydromethanopterin <=> Methanofuran + 5-Formyl-5,6,7,8-tetrahydromethanopterin (R03390, EC 2.3.1.101). Catalysed by formylmethanofuran--tetrahydromethanopterin N-formyltransferase: M446_5774.
  5-Formyl-5,6,7,8-tetrahydromethanopterin <=> 5,10-Methenyltetrahydromethanopterin. 5,10-Methenyltetrahydromethanopterin + H2O <=> 5-Formyl-5,6,7,8-tetrahydromethanopterin + H+ (R03464, EC 3.5.4.27). Catalysed by methenyltetrahydromethanopterin cyclohydrolase: M446_5780.
  Acetate <=> Acetyl phosphate. ATP + Acetate <=> ADP + Acetyl phosphate (R00315, EC 2.7.2.1). Catalysed by acetate kinase: M446_1568, M446_6098.
  Acetyl phosphate <=> Acetyl-CoA. Acetyl-CoA + Orthophosphate <=> CoA + Acetyl phosphate (R00230, EC 2.3.1.8). Catalysed by phosphate acetyltransferase: M446_1569, M446_6099.
  Acetate <=> Acetyl-CoA. ATP + Acetate + CoA <=> AMP + Diphosphate + Acetyl-CoA (R00235, EC 6.2.1.1). Catalysed by acetyl-CoA synthetase: M446_2199, M446_2952.
  (2R)-3-Sulfolactate => 3-Sulfopyruvate. (2R)-3-Sulfolactate + NAD+ <=> 3-Sulfopyruvate + NADH + H+ (R07136, EC 1.1.1.37). Catalysed by malate dehydrogenase: M446_2161.
  Methanol => Formaldehyde. Methanol + 2 Ferricytochrome cL <=> Formaldehyde + 2 Ferrocytochrome cL + 2 H+ (R01146, EC 1.1.2.10). Catalysed by lanthanide-dependent methanol dehydrogenase: M446_2082, M446_2994, M446_5752.
  L-Serine => 5,10-Methylenetetrahydromethanopterin. L-Serine + 5,6,7,8-Tetrahydromethanopterin <=> 5,10-Methylenetetrahydromethanopterin + Glycine + H2O (R09099, EC 2.1.2.1). Catalysed by glycine hydroxymethyltransferase: M446_3104, M446_5373.
  5,10-Methylenetetrahydromethanopterin => 5,10-Methenyltetrahydromethanopterin. 5,10-Methylenetetrahydromethanopterin + NADP+ <=> 5,10-Methenyltetrahydromethanopterin + NADPH (R08059, EC 1.5.1.-). Catalysed by methylenetetrahydrofolate/methylenetetrahydromethanopterin dehydrogenase (NADP+): M446_6554; methylene-tetrahydromethanopterin dehydrogenase: M446_5778.
  2-Phospho-D-glycerate <=> 3-Phospho-D-glycerate (R01518, EC 5.4.2.11). Catalysed by 2,3-bisphosphoglycerate-dependent phosphoglycerate mutase: M446_2067.
  Formate => CO2. Formate + NAD+ <=> H+ + CO2 + NADH (R00519, EC 1.17.1.9). Catalysed by formate dehydrogenase major subunit: M446_3087, M446_3266, M446_5829, M446_5830; formate dehydrogenase iron-sulfur subunit: M446_2353, M446_3088, M446_5827; formate dehydrogenase subunit delta: M446_2356; formate dehydrogenase subunit gamma: M446_2352, M446_3089; formate dehydrogenase beta subunit: M446_3267.
  Formylmethanofuran => Formate. Formylmethanofuran + H2O <=> Formate + Methanofuran (R08060, EC 1.2.7.12). Catalysed by formylmethanofuran dehydrogenase subunit A: M446_5775; formylmethanofuran dehydrogenase subunit B: M446_5776; formylmethanofuran dehydrogenase subunit C: M446_5773.
  5,6,7,8-Tetrahydromethanopterin + Formaldehyde => 5,10-Methylenetetrahydromethanopterin. 5,6,7,8-Tetrahydromethanopterin + Formaldehyde <=> 5,10-Methylenetetrahydromethanopterin + H2O (R08058, EC 4.2.1.147). Catalysed by 5,6,7,8-tetrahydromethanopterin hydro-lyase: M446_4369, M446_5783.

Modules complete in this genome
  Serine biosynthesis, glycerate-3P => serine (M00020)
  Formaldehyde assimilation, serine pathway (M00346)
